Organism: Micromonas commoda. Proteins placed by automatic annotation (unreviewed entries).

Sub-pathway: D-glyceraldehyde 3-phosphate and glycerone phosphate from D-glucose
Step 2 of 4: glucose-6-phosphate isomerase (EC 5.3.1.9). Genes: PGI (MICPUN_104983, C1FIM2)
  alpha-D-glucose 6-phosphate = beta-D-fructose 6-phosphate [RHEA:11816]
Step 3 of 4: diphosphate--fructose-6-phosphate 1-phosphotransferase (EC 2.7.1.90). Genes: MICPUN_66924 (C1E5L4)
  beta-D-fructose 6-phosphate + diphosphate = beta-D-fructose 1,6-bisphosphate + phosphate + H(+) [RHEA:13613]
Step 3 of 4: 6-phosphofructokinase (EC 2.7.1.11). Genes: MICPUN_97915 (C1ED29), PFK (MICPUN_63659, C1EF45)
  beta-D-fructose 6-phosphate + ATP = beta-D-fructose 1,6-bisphosphate + ADP + H(+) [RHEA:16109]
Step 4 of 4: fructose-bisphosphate aldolase (EC 4.1.2.13). Genes: FBAII (MICPUN_104879, C1EA20), FBAI.1 (MICPUN_104949, C1ECQ2), FBAI (MICPUN_104729, C1FEC9), MICPUN_96164 (C1FF34)
  beta-D-fructose 1,6-bisphosphate = D-glyceraldehyde 3-phosphate + dihydroxyacetone phosphate [RHEA:14729]

Sub-pathway: pyruvate from D-glyceraldehyde 3-phosphate
Step 3 of 5: phosphoglycerate mutase (2,3-diphosphoglycerate-dependent) (EC 5.4.2.11); phosphoglycerate mutase (2,3-diphosphoglycerate-independent) (EC 5.4.2.12). Genes: PGM1 (MICPUN_96333, C1E3Y5)
  (2R)-2-phosphoglycerate = (2R)-3-phosphoglycerate [RHEA:15901]
Step 5 of 5: pyruvate kinase (EC 2.7.1.40). Genes: MICPUN_56945 (C1E1P5), MICPUN_100158 (C1E4G0), PK (MICPUN_112645, C1E515), MICPUN_104841 (C1E7L5), MICPUN_82586 (C1E7M7), MICPUN_59187 (C1E7Z0), PYK (MICPUN_59445, C1E8P1), MICPUN_93072 (C1FE12)
  pyruvate + ATP = phosphoenolpyruvate + ADP + H(+) [RHEA:18157]

Not placed at a step:
Other members. Genes: MICPUN_104282 (C1EHV8), MICPUN_107587 (C1FEB5)

Pathway: glycolysis (carbohydrate degradation) in Micromonas commoda.
